One subsystem of Path2Models BMID000000141635, a genome-scale metabolic model of Strongylocentrotus purpuratus: 5 reactions and 9 genes.
The model assigns no subsystems; reactions are grouped by the KEGG pathway of their KEGG reaction, so a group may be only a fragment of its pathway. Arrows are two-way because the pipeline did not curate directions.

1. FAD nucleotidohydrolase, EC 3.6.1.18, 3.6.1.9
   H2O + FAD <-> 2 H(+) + AMP + flavin mononucleotide  (intracellular)
   Genes: LOC579858

2. ATP:FMN adenylyltransferase, EC 2.7.7.2
   H(+) + ATP + flavin mononucleotide <-> diphosphate(3-) + FAD  (intracellular)
   Genes: LOC593348

3. riboflavin-5-phosphate phosphohydrolase (acid optimum), EC 3.1.3.-, 3.1.3.2
   H2O + flavin mononucleotide <-> riboflavin + phosphate  (intracellular)
   Genes: acp5 or LOC579609 or LOC591824 or LOC592236 or 592641 or LOC756773

4. ATP:riboflavin 5'-phosphotransferase, EC 2.7.1.26
   H(+) + flavin mononucleotide + ADP <-> riboflavin + ATP  (intracellular)
   Genes: rfk

5. CTP:riboflavin 5'-phosphotransferase, EC 2.7.1.161
   H(+) + CDP + flavin mononucleotide <-> riboflavin + CTP(3-)  (intracellular)
   Genes: rfk

Subsystem: Riboflavin metabolism